Efferocytosis - Pseudomyrmex gracilis (graceful twig ant)
KEGG pathway pgc04148
Organism: Pseudomyrmex gracilis (graceful twig ant) (Eukaryotes > Animals > Insects > Hymenoptera)
The steps and any description are KEGG's general ones. This genome's genes are matched to them by orthology.
Class: Cellular Processes > Transport and catabolism

Interactions and regulation (reference wiring, genes placed by orthology):
  109858469 [ANO4] changes state to Phosphatidylserine.
  109859800 [XKR4_6_7] changes state to Phosphatidylserine.
  ATP8A/109857159 [ATP11] binds CDC50.
  ATP8A/109857159 [ATP11] changes state to Phosphatidylserine.
  drpr binds 109853510 [GULP1].
  109853510 [GULP1] activates Mtl/Rac1/109854792 [RAC1].
  hop phosphorylates rl.
  Dsor1 phosphorylates rl.
  rl indirectly induces expression of SERCA.
  SERCA indirectly inhibits CaMKII.
  CaMKII phosphorylates 109859454 [P38].
  109859454 [P38] phosphorylates MAPk-Ak2.
  Crk activates mbc by binding.
  mbc activates Mtl/Rac1/109854792 [RAC1].
  Ced-12 binds mbc.
  Rab5 binds Vps8 group (Vps8, Vps11, Vps16A, dor, car).
  Mkp3 inhibits rl.
  NAD+ activates Sirt1.
  Sirt1 activates exd.
  Vps11 group (Vps11, Vps16A, dor, car, Vps39, lt) binds Rab7.

Genes:
  RFeSP (109856663): cytochrome b-c1 complex subunit Rieske, mitochondrial isoform X1 [K00411; EC 7.1.1.8]
  109858363: cytochrome b-c1 complex subunit Rieske, mitochondrial-like [K00411; EC 7.1.1.8]
  109852248: lipase 3-like isoform X1 [K01052; EC 3.1.1.13]
  109852718: lipase 3-like isoform X1 [K01052; EC 3.1.1.13]
  109852732: lipase 3-like [K01052; EC 3.1.1.13]
  109854888: lipase 3-like [K01052; EC 3.1.1.13]
  109857701: lipase 3-like isoform X1 [K01052; EC 3.1.1.13]
  109859720: lipase 3-like [K01052; EC 3.1.1.13]
  arg (109853900): arginase-1 [K01476; EC 3.5.3.1]
  109855403: ornithine decarboxylase 1-like [K01581; EC 4.1.1.17]
  109863764: ornithine decarboxylase 1-like [K01581; EC 4.1.1.17]
  109863970: ornithine decarboxylase-like [K01581; EC 4.1.1.17]
  Dsor1 (109856723): dual specificity mitogen-activated protein kinase kinase 1 [K04368; EC 2.7.12.2]
  rl (109859229): mitogen-activated protein kinase 1 [K04371; EC 2.7.11.24]
  109854792: ras-like GTP-binding protein RhoL isoform X1 [K04392]
  Mtl (109860501): ras-related C3 botulinum toxin substrate 1 [K04392]
  Rac1 (109860537): ras-related protein Rac1 [K04392]
  109852283: caspase-1-like [K04397; EC 3.4.22.60]
  109856752: caspase-1-like [K04397; EC 3.4.22.60]
  109858528: caspase-1-like isoform X1 [K04397; EC 3.4.22.60]
  Crk (109855779): C-crk adapter molecule crk [K04438]
  109859454: mitogen-activated protein kinase 14B-like isoform X1 [K04441; EC 2.7.11.24]
  MAPk-Ak2 (109851777): MAP kinase-activated protein kinase 2 [K04443; EC 2.7.11.1]
  hop (109854546): tyrosine-protein kinase JAK2 [K04447; EC 2.7.10.2]
  Mkp3 (109861266): dual specificity protein phosphatase Mpk3 [K04459; EC 3.1.3.16, 3.1.3.48]
  CaMKII (109859326): calcium/calmodulin-dependent protein kinase type II alpha chain isoform X1 [K04515; EC 2.7.11.17]
  Sk2 (109859854): sphingosine kinase 2-like [K04718; EC 2.7.1.91]
  Fak (109858447): focal adhesion kinase 1 isoform X1 [K05725; EC 2.7.10.2]
  SERCA (109858525): calcium-transporting ATPase sarcoplasmic/endoplasmic reticulum type isoform X1 [K05853; EC 7.2.2.10]
  CrebB (109852176): cyclic AMP-responsive element-binding protein 1 [K05870]
  Tace (109861730): ADAM 17-like protease [K06059; EC 3.4.24.86]
  109859496: group XV phospholipase A2-like [K06129; EC 3.1.1.5]
  109855381: disintegrin and metalloproteinase domain-containing protein 10 [K06704; EC 3.4.24.81]
  kuz (109863846): disintegrin and metalloproteinase domain-containing protein 10 isoform X1 [K06704; EC 3.4.24.81]
  109861190: tyrosine-protein phosphatase corkscrew-like isoform X1 [K07293; EC 3.1.3.48]
  109859374: solute carrier family 2, facilitated glucose transporter member 1-like isoform X1 [K07299]
  Rab14 (109851747): ras-related protein Rab-14 [K07881]
  Rab5 (109863458): ras-related protein Rab-5C [K07888, K07889]
  Rab7 (109861385): ras-related protein rab7 [K07897; EC 3.6.5.2]
  Calr (109861361): calreticulin [K08057]
  sima (109860229): hypoxia-inducible factor 1 alpha [K08268]
  whd (109856046): carnitine O-palmitoyltransferase 1, liver isoform isoform X1 [K08765; EC 2.3.1.21]
  tgo (109851639): aryl hydrocarbon receptor nuclear translocator [K09097]
  exd (109858107): pre-B-cell leukemia transcription factor 1 [K09355]
  Sirt1 (109853605): NAD-dependent protein deacetylase sirtuin-1 isoform X1 [K11411; EC 2.3.1.286]
  Ced-12 (109862731): engulfment and cell motility protein 1 [K12366]
  mbc (109854548): dedicator of cytokinesis protein 1 [K13708]
  ATP8A (109859162): probable phospholipid-transporting ATPase IA isoform X1 [K14802; EC 7.6.2.1]
  109858469: anoctamin-4 [K19499]
  Vps8 (109859277): vacuolar protein sorting-associated protein 8 [K20178]
  Vps11 (109853075): vacuolar protein sorting-associated protein 11 [K20179]
  Vps16A (109858728): vacuolar protein sorting-associated protein 16 [K20180]
  dor (109855019): vacuolar protein sorting-associated protein 18 [K20181]
  car (109863547): vacuolar protein sorting-associated protein 33A [K20182]
  Vps39 (109853450): Vam6/Vps39-like protein vacuolar protein sorting-associated protein 39 [K20183]
  lt (109853880): vacuolar protein sorting-associated protein 41 [K20184]
  109853510: PTB domain-containing engulfment adapter protein 1 [K23285]
  drpr (109856999): multiple epidermal growth factor-like domains protein 10/11 [K24068]
  109859800: XK-related protein 4/6/7 [K26811]
  109857159: probable phospholipid-transporting ATPase IF isoform X1 [K26934; EC 7.6.2.1]
  CDC50 (109858390): cell cycle control protein 50 [K26935]
